Organism: Pseudoruegeria aquimaris. Proteins placed by automatic annotation (unreviewed entries).

Other members. Genes: iolJ (PSA7680_00868, A0A1Y5RQP7)

Pathway: Calvin cycle (carbohydrate biosynthesis) in Pseudoruegeria aquimaris.
